Propanoate metabolism - Methylophaga pinxianii
KEGG pathway mpin00640
Organism: Methylophaga pinxianii (Prokaryotes > Bacteria > other Gammaproteobacteria > Methylophaga)
The steps and any description are KEGG's general ones. This genome's genes are matched to them by orthology.
Class: Metabolism > Carbohydrate metabolism

Reactions:
Oxaloacetate + Propanoyl-CoA <=> 2-Methylcitrate. 2-Methylcitrate + CoA <=> Propanoyl-CoA + Oxaloacetate + H2O (R00931, EC 2.3.3.5). Catalysed by 2-methylcitrate synthase: LGT42_005815.
(Z)-But-2-ene-1,2,3-tricarboxylate <=> (2S,3R)-3-Hydroxybutane-1,2,3-tricarboxylate. (2S,3R)-3-Hydroxybutane-1,2,3-tricarboxylate <=> (Z)-But-2-ene-1,2,3-tricarboxylate + H2O (R04425, EC 4.2.1.99). Catalysed by aconitate hydratase 2 / 2-methylisocitrate dehydratase: acnB (LGT42_008290).
Propanoyl-CoA <=> Propionyladenylate. Propionyladenylate + CoA <=> AMP + Propanoyl-CoA (R00926, EC 6.2.1.1). Catalysed by acetyl-CoA synthetase: acs (LGT42_009095).
Propionyladenylate <=> Propanoate. ATP + Propanoate <=> Diphosphate + Propionyladenylate (R01354, EC 6.2.1.1). Catalysed by acetyl-CoA synthetase: acs.
Enzyme N6-(dihydrolipoyl)lysine => Enzyme N6-(lipoyl)lysine. Enzyme N6-(dihydrolipoyl)lysine + NAD+ <=> Enzyme N6-(lipoyl)lysine + NADH + H+ (R07618, EC 1.8.1.4). Catalysed by dihydrolipoyl dehydrogenase: lpdA (LGT42_008250).
Propanoate <=> Propanoyl phosphate. ATP + Propanoate <=> ADP + Propanoyl phosphate (R01353, EC 2.7.2.1). Catalysed by acetate kinase: LGT42_012945.
Acetyl-CoA => Malonyl-CoA. ATP + Acetyl-CoA + HCO3- <=> ADP + Orthophosphate + Malonyl-CoA (R00742, EC 6.4.1.2). Catalysed by acetyl-CoA carboxylase, biotin carboxylase subunit: accC (LGT42_002185); acetyl-CoA carboxylase carboxyl transferase subunit alpha: LGT42_010535; acetyl-CoA carboxylase carboxyl transferase subunit beta: accD (LGT42_007435); acetyl-CoA carboxylase biotin carboxyl carrier protein: accB (LGT42_002190).
Succinate <=> Succinyl-CoA. ATP + Succinate + CoA <=> ADP + Orthophosphate + Succinyl-CoA (R00405, EC 6.2.1.5). Catalysed by succinyl-CoA synthetase alpha subunit: sucD (LGT42_011720); succinyl-CoA synthetase beta subunit: sucC (LGT42_011725).
